A KEGG organism pathway
Organism: Pseudoxanthomonas japonensis (Prokaryotes > Bacteria > other Gammaproteobacteria > Pseudoxanthomonas)
Genes are placed on KEGG's reference pathway by orthology. The organism may not use every step.

## Reaction sequence 1 (genes listed for only part of it)
(1) L-Methionine => S-Adenosyl-L-methionine. Orthophosphate + Diphosphate + S-Adenosyl-L-methionine <=> ATP + L-Methionine + H2O (R00177, EC 2.5.1.6). Catalysed by S-adenosylmethionine synthetase: metK (LAG73_02225).
(2) S-Adenosyl-L-methionine => S-Adenosylmethioninamine. S-Adenosyl-L-methionine + H+ <=> S-Adenosylmethioninamine + CO2 (R00178, EC 4.1.1.50). Catalysed by S-adenosylmethionine decarboxylase: speD (LAG73_14275).
(3) S-Adenosylmethioninamine => 5'-Methylthioadenosine. S-Adenosylmethioninamine + Putrescine <=> 5'-Methylthioadenosine + Spermidine (R01920, EC 2.5.1.16). Catalysed by spermidine synthase: LAG73_06385, speE (LAG73_16425).
(4) 5'-Methylthioadenosine => 5-Methylthio-D-ribose. Reaction R01401. No gene is listed for this step.
(5) 5-Methylthio-D-ribose => S-Methyl-5-thio-D-ribose 1-phosphate. Reaction R04143. No gene is listed for this step.
Alternative to steps 4-5: 5'-Methylthioadenosine => S-Methyl-5-thio-D-ribose 1-phosphate. 5'-Methylthioadenosine + Orthophosphate <=> Adenine + S-Methyl-5-thio-D-ribose 1-phosphate (R01402, EC 2.4.2.28). Catalysed by purine-nucleoside/S-methyl-5'-thioadenosine phosphorylase / adenosine deaminase: pgeF (LAG73_13575).
(6) S-Methyl-5-thio-D-ribose 1-phosphate <=> S-Methyl-5-thio-D-ribulose 1-phosphate (R04420, EC 5.3.1.23). Catalysed by methylthioribose-1-phosphate isomerase: mtnA (LAG73_06135).
(7) S-Methyl-5-thio-D-ribulose 1-phosphate => 2,3-Diketo-5-methylthiopentyl-1-phosphate. S-Methyl-5-thio-D-ribulose 1-phosphate <=> 2,3-Diketo-5-methylthiopentyl-1-phosphate + H2O (R07392, EC 4.2.1.109). Catalysed by methylthioribulose-1-phosphate dehydratase: LAG73_09425.
(8) 2,3-Diketo-5-methylthiopentyl-1-phosphate => 2-Hydroxy-3-keto-5-methylthiopentenyl-1-phosphate. Reaction R07393. No gene is listed for this step.
(9) 2-Hydroxy-3-keto-5-methylthiopentenyl-1-phosphate => 1,2-Dihydroxy-5-(methylthio)pent-1-en-3-one. Reaction R07394. No gene is listed for this step.
Alternative to steps 8-9: 2,3-Diketo-5-methylthiopentyl-1-phosphate => 1,2-Dihydroxy-5-(methylthio)pent-1-en-3-one. 2,3-Diketo-5-methylthiopentyl-1-phosphate + H2O <=> 1,2-Dihydroxy-5-(methylthio)pent-1-en-3-one + Orthophosphate (R07395, EC 3.1.3.77). Catalysed by enolase-phosphatase E1: mtnC (LAG73_09435).
(10) 1,2-Dihydroxy-5-(methylthio)pent-1-en-3-one => 4-Methylthio-2-oxobutanoic acid. 1,2-Dihydroxy-5-(methylthio)pent-1-en-3-one + Oxygen <=> 4-Methylthio-2-oxobutanoic acid + Formate (R07364, EC 1.13.11.54). Catalysed by 1,2-dihydroxy-3-keto-5-methylthiopentene dioxygenase: LAG73_09430.
(11) 4-Methylthio-2-oxobutanoic acid => L-Methionine. 4-Methylthio-2-oxobutanoic acid + L-Glutamate <=> L-Methionine + 2-Oxoglutarate (R07396, EC 2.6.1.57). Catalysed by aromatic-amino-acid transaminase: LAG73_06100.

## Reaction sequence 2
(1) L-Serine + L-Homocysteine => L-Cystathionine. L-Serine + L-Homocysteine <=> L-Cystathionine + H2O (R01290, EC 4.2.1.22). Catalysed by cystathionine beta-synthase: LAG73_14210.
(2) L-Cystathionine <=> L-Cysteine. L-Cystathionine + H2O <=> L-Cysteine + Ammonia + 2-Oxobutanoate (R01001, EC 4.4.1.1). Catalysed by cystathionine gamma-lyase: LAG73_14205.

## Reaction sequence 3 (genes listed for only part of it)
(1) L-Aspartate => 4-Phospho-L-aspartate. ATP + L-Aspartate <=> ADP + 4-Phospho-L-aspartate (R00480, EC 2.7.2.4). Catalysed by bifunctional aspartokinase / homoserine dehydrogenase 1: thrA (LAG73_09830); bifunctional diaminopimelate decarboxylase / aspartate kinase: LAG73_03180.
(2) 4-Phospho-L-aspartate => L-Aspartate 4-semialdehyde. L-Aspartate 4-semialdehyde + Orthophosphate + NADP+ <=> 4-Phospho-L-aspartate + NADPH + H+ (R02291, EC 1.2.1.11). Catalysed by aspartate-semialdehyde dehydrogenase: LAG73_05050.
(3) L-Aspartate 4-semialdehyde <=> L-Homoserine. L-Homoserine + NAD+ <=> L-Aspartate 4-semialdehyde + NADH + H+ (R01773, EC 1.1.1.3). Catalysed by homoserine dehydrogenase: LAG73_02565; bifunctional aspartokinase / homoserine dehydrogenase 1: thrA. Alternatively: L-Homoserine + NADP+ <=> L-Aspartate 4-semialdehyde + NADPH + H+ (R01775, EC 1.1.1.3). Catalysed by homoserine dehydrogenase: LAG73_02565; bifunctional aspartokinase / homoserine dehydrogenase 1: thrA.
(4) L-Homoserine <=> O-Succinyl-L-homoserine. Succinyl-CoA + L-Homoserine <=> CoA + O-Succinyl-L-homoserine (R01777, EC 2.3.1.46). Catalysed by homoserine O-acetyltransferase/O-succinyltransferase: LAG73_02555, LAG73_05345.
(5) O-Succinyl-L-homoserine => L-Cystathionine. O-Succinyl-L-homoserine + L-Cysteine <=> L-Cystathionine + Succinate (R03260, EC 2.5.1.48). Catalysed by cystathionine gamma-synthase: LAG73_02560.
(6) From the product of step 3: L-Homoserine => O-Phospho-L-homoserine. ATP + L-Homoserine <=> ADP + O-Phospho-L-homoserine (R01771, EC 2.7.1.39). Catalysed by homoserine kinase: LAG73_09825.
(7) O-Phospho-L-homoserine => L-Cystathionine. Reaction R13363. No gene is listed for this step.
(8) L-Cystathionine => L-Homocysteine. Reaction R01286. No gene is listed for this step.
(9) L-Homocysteine => L-Methionine. 5-Methyltetrahydrofolate + L-Homocysteine <=> Tetrahydrofolate + L-Methionine (R00946, EC 2.1.1.13). Catalysed by 5-methyltetrahydrofolate--homocysteine methyltransferase: metH (LAG73_06310), LAG73_06320. Alternatively: 5-Methyltetrahydropteroyltri-L-glutamate + L-Homocysteine <=> Tetrahydropteroyltri-L-glutamate + L-Methionine (R04405, EC 2.1.1.14). Catalysed by 5-methyltetrahydropteroyltriglutamate--homocysteine methyltransferase: metE (LAG73_17225).

## Further reactions
S-Adenosyl-L-homocysteine => L-Homocysteine. S-Adenosyl-L-homocysteine + H2O <=> Adenosine + L-Homocysteine (R00192, EC 3.13.2.1). Catalysed by adenosylhomocysteinase: ahcY (LAG73_02185).
O-Acetyl-L-serine + Hydrogen sulfide => L-Cysteine. O-Acetyl-L-serine + Hydrogen sulfide <=> L-Cysteine + Acetate (R00897, EC 2.5.1.47). Catalysed by cysteine synthase: cysK (LAG73_01990), LAG73_04845.
5'-Methylthioadenosine => 5'-S-Methyl-5'-thioinosine. 5'-Methylthioadenosine + H2O <=> 5'-S-Methyl-5'-thioinosine + Ammonia (R09660, EC 3.5.4.31). Catalysed by 5-methylthioadenosine/S-adenosylhomocysteine deaminase: LAG73_09705.
5'-S-Methyl-5'-thioinosine => S-Methyl-5-thio-D-ribose 1-phosphate. 5'-S-Methyl-5'-thioinosine + Orthophosphate <=> Hypoxanthine + S-Methyl-5-thio-D-ribose 1-phosphate (R09668, EC 2.4.2.44). Catalysed by 5'-methylthioinosine phosphorylase: LAG73_09995.
1,2-Dihydroxy-5-(methylthio)pent-1-en-3-one => 3-(Methylthio)propanoate. 1,2-Dihydroxy-5-(methylthio)pent-1-en-3-one + Oxygen <=> 3-(Methylthio)propanoate + Formate + CO (R07363, EC 1.13.11.53). Catalysed by 1,2-dihydroxy-3-keto-5-methylthiopentene dioxygenase: LAG73_09430.
S-Inosyl-L-homocysteine => S-Adenosyl-L-homocysteine. S-Adenosyl-L-homocysteine + H2O <=> S-Inosyl-L-homocysteine + Ammonia (R00193, EC 3.5.4.28). Catalysed by 5-methylthioadenosine/S-adenosylhomocysteine deaminase: LAG73_09705.
L-Homoserine => O-Acetyl-L-homoserine. Acetyl-CoA + L-Homoserine <=> CoA + O-Acetyl-L-homoserine (R01776, EC 2.3.1.31). Catalysed by homoserine O-acetyltransferase/O-succinyltransferase: LAG73_02555, LAG73_05345.
O-Acetyl-L-homoserine => L-Homocysteine. O-Acetyl-L-homoserine + Thiosulfate + Thioredoxin + H+ <=> L-Homocysteine + Sulfite + Thioredoxin disulfide + Acetate (R02026). Catalysed by cystathionine gamma-synthase: LAG73_02560.
O-Acetyl-L-homoserine => L-Cystathionine. O-Acetyl-L-homoserine + L-Cysteine <=> L-Cystathionine + Acetate (R03217, EC 2.5.1.48). Catalysed by cystathionine gamma-synthase: LAG73_02560.
O-Succinyl-L-homoserine => 2-Oxobutanoate. O-Succinyl-L-homoserine + H2O <=> 2-Oxobutanoate + Succinate + Ammonia (R00999, EC 2.5.1.48). Catalysed by cystathionine gamma-synthase: LAG73_02560.
2-Oxobutanoate <=> (S)-2-Aminobutanoate. (S)-2-Aminobutanoate + 2-Oxoglutarate <=> 2-Oxobutanoate + L-Glutamate (R10991, EC 2.6.1.42). Catalysed by branched-chain amino acid aminotransferase: LAG73_12880.
(S)-2-Aminobutanoate => gamma-L-Glutamyl-L-2-aminobutyrate. ATP + L-Glutamate + (S)-2-Aminobutanoate <=> ADP + Orthophosphate + gamma-L-Glutamyl-L-2-aminobutyrate (R10993, EC 6.3.2.2). Catalysed by glutamate---cysteine ligase: LAG73_19075.
gamma-L-Glutamyl-L-2-aminobutyrate => Ophthalmate. ATP + gamma-L-Glutamyl-L-2-aminobutyrate + Glycine <=> ADP + Orthophosphate + Ophthalmate (R10994, EC 6.3.2.3). Catalysed by glutathione synthase: gshB (LAG73_13305).
O-Succinyl-L-homoserine => L-Homocysteine. O-Succinyl-L-homoserine + Hydrogen sulfide <=> L-Homocysteine + Succinate (R01288, EC 2.5.1.48). Catalysed by cystathionine gamma-synthase: LAG73_02560.
L-Cysteine <=> Pyruvate. L-Cysteine + H2O <=> Hydrogen sulfide + Pyruvate + Ammonia (R00782, EC 4.4.1.1). Catalysed by cystathionine gamma-lyase: LAG73_14205.
3-Sulfino-L-alanine => 3-Sulfinylpyruvate. 3-Sulfino-L-alanine + 2-Oxoglutarate <=> 3-Sulfinylpyruvate + L-Glutamate (R02619, EC 2.6.1.1). Catalysed by aspartate aminotransferase: LAG73_12450.
Mercaptopyruvate => Pyruvate. Mercaptopyruvate + Thioredoxin <=> Hydrogen sulfide + Pyruvate + Thioredoxin disulfide (R03105, EC 2.8.1.2). Catalysed by thiosulfate/3-mercaptopyruvate sulfurtransferase: LAG73_04260.
L-Cysteine <=> Mercaptopyruvate. L-Cysteine + 2-Oxoglutarate <=> Mercaptopyruvate + Glutamate (R00896, EC 2.6.1.1). Catalysed by aspartate aminotransferase: LAG73_12450.
L-Cysteate <=> 3-Sulfopyruvate. L-Cysteate + 2-Oxoglutarate <=> 3-Sulfopyruvate + L-Glutamate (R02433, EC 2.6.1.1). Catalysed by aspartate aminotransferase: LAG73_12450.
L-Cysteine <=> D-Cysteine (R00903, EC 5.1.1.10). Catalysed by amino-acid racemase: LAG73_14810.
L-Cystine => Thiocysteine. L-Cystine + H2O <=> Pyruvate + Ammonia + Thiocysteine (R02408, EC 4.4.1.1). Catalysed by cystathionine gamma-lyase: LAG73_14205.
L-Serine => Dehydroalanine. L-Serine <=> Dehydroalanine + H2O (R00590, EC 4.3.1.17). Catalysed by L-serine dehydratase: LAG73_02570.
O-Phospho-L-serine <=> 3-Phosphonooxypyruvate. O-Phospho-L-serine + 2-Oxoglutarate <=> 3-Phosphonooxypyruvate + L-Glutamate (R04173, EC 2.6.1.52). Catalysed by phosphoserine aminotransferase: serC (LAG73_08635).
3-Phosphonooxypyruvate <=> 3-Phospho-D-glycerate. 3-Phospho-D-glycerate + NAD+ <=> 3-Phosphonooxypyruvate + NADH + H+ (R01513, EC 1.1.1.95). Catalysed by D-3-phosphoglycerate dehydrogenase / 2-oxoglutarate reductase: serA (LAG73_09400).
O-Phospho-L-serine => L-Cysteine. O-Phospho-L-serine + Hydrogen sulfide <=> L-Cysteine + Orthophosphate (R07274, EC 2.5.1.47). Catalysed by cysteine synthase: cysK, LAG73_04845.
L-Methionine S-oxide => L-Methionine. L-Methionine + Thioredoxin disulfide + H2O <=> L-Methionine S-oxide + Thioredoxin (R02025, EC 1.8.4.14). Catalysed by L-methionine (R)-S-oxide reductase: LAG73_00305.
(2R)-3-Sulfolactate <=> 3-Sulfopyruvate. (2R)-3-Sulfolactate + NAD+ <=> 3-Sulfopyruvate + NADH + H+ (R07136, EC 1.1.1.37). Catalysed by malate dehydrogenase: LAG73_12445.

## Compounds on the reference map, across all species
S-Adenosyl-L-methionine; S-Adenosyl-L-homocysteine; Pyruvate; L-Alanine; L-Aspartate; Glutathione; Sulfate; L-Serine; L-Methionine; Sulfite; L-Cysteine; 2-Oxobutanoate; L-Homocysteine; 5'-Methylthioadenosine; 3-Phospho-D-glycerate; L-Homoserine; Hydrogen sulfide; Methanethiol; L-Aspartate 4-semialdehyde; L-Cystine; L-Cysteate; 3-Sulfino-L-alanine; D-Cysteine; Mercaptopyruvate; O-Acetyl-L-serine; O-Phospho-L-serine; O-Acetyl-L-homoserine; O-Phospho-L-homoserine; O-Succinyl-L-homoserine; S-Adenosylmethioninamine; 4-Methylthio-2-oxobutanoic acid; 1-Aminocyclopropane-1-carboxylate; L-Homocystine; Thiocysteine; Dehydroalanine; L-Cystathionine; (S)-2-Aminobutanoate; L-Methionine S-oxide; 4-Phospho-L-aspartate; 5-Methylthio-D-ribose; N-Formylmethionine; 3-Phosphonooxypyruvate; S-Inosyl-L-homocysteine; S-Ribosyl-L-homocysteine; S-Methyl-5-thio-D-ribose 1-phosphate; S-Methyl-5-thio-D-ribulose 1-phosphate; Nicotianamine; Aminoacyl-L-methionine; S-Glutathionyl-L-cysteine; 3-Sulfinylpyruvate; 3-Sulfopyruvate; 3-Mercaptolactate; S-Sulfo-L-cysteine; Ethylene; 3-(Methylthio)propanoate; Sulfur dioxide; 1-Deoxy-D-xylulose 5-phosphate; HSO3-; (S)-3-Sulfolactate; (2R)-3-Sulfolactate; 1,2-Dihydroxy-5-(methylthio)pent-1-en-3-one; 2,3-Diketo-5-methylthiopentyl-1-phosphate; 2-Hydroxy-3-keto-5-methylthiopentenyl-1-phosphate; N-Acyl-L-homoserine lactone; 5'-S-Methyl-5'-thioinosine; gamma-L-Glutamyl-L-2-aminobutyrate; Ophthalmate; S-Methyl-1-thio-D-xylulose 5-phosphate

Name of this pathway: Cysteine and methionine metabolism - Pseudoxanthomonas japonensis
KEGG pathway pjp00270
Class: Metabolism > Amino acid metabolism

Cysteine and methionine are sulfur-containing amino acids. Cysteine is synthesized from serine through different pathways in different organism groups. In bacteria and plants, cysteine is converted from serine (via acetylserine) by transfer of hydrogen sulfide. In animals, methionine-derived homocysteine is used as sulfur source and its condensation product with serine (cystathionine) is converted to cysteine. Cysteine is metabolized to pyruvate in multiple routes. Methionine is an essential amino acid, which animals cannot synthesize. In bacteria and plants, methionine is synthesized from aspartate. S-Adenosylmethionine (SAM), synthesized from methionine and ATP, is a methyl group donor in many important transfer reactions including DNA methylation for regulation of gene expression. SAM may also be used to regenerate methionine in the methionine salvage pathway.

## Modules complete in this genome
Methionine salvage pathway (M00034)
Cysteine biosynthesis, homocysteine + serine => cysteine (M00338)

## Related pathways
Glycolysis / Gluconeogenesis; Alanine, aspartate and glutamate metabolism; Glycine, serine and threonine metabolism; Valine, leucine and isoleucine biosynthesis; Taurine and hypotaurine metabolism; Glutathione metabolism; Pyruvate metabolism; Propanoate metabolism; Pantothenate and CoA biosynthesis; Terpenoid backbone biosynthesis; Sulfur metabolism
